EMBL GEMs Agrococcus casei LMG 22410: Alanine and Aspartate Metabolism
Organism: Agrococcus casei LMG 22410
4 reactions and 7 genes.
The model file names no subsystems; reactions are grouped by the subsystem or pathway that their identifiers have in BiGG, VMH, KEGG or MetaCyc, so a group may be only a fragment of its pathway.

- L-Alanine <=> D-Alanine in the cytosol. Alanine racemase (EC 5.1.1.1), encoded by CZ674_RS03850 [WP_086991208_1] or tsaE [WP_086991209_1].
- 2-Oxoglutarate + L-Alanine <=> L-Glutamate + Pyruvate in the cytosol. L-alanine transaminase (EC 2.6.1.2), encoded by dapC [WP_086990585_1].
- 2-Oxoglutarate + L-Aspartate <=> L-Glutamate + Oxaloacetate in the cytosol. Aspartate transaminase (EC 2.6.1.1), encoded by CZ674_RS01100 [WP_086990390_1] or dapC [WP_086990585_1] or WP_086992118.1 or CZ674_RS12060 [WP_086992770_1].
- L-Aspartate => Fumarate + Ammonium in the cytosol. L-aspartase (EC 4.3.1.1), encoded by CZ674_RS07250 [WP_086991858_1].